A KEGG organism pathway
Organism: Blautia sp. SC05B48 (Prokaryotes > Bacteria > Clostridia > Blautia)
Derived from the reference map by orthology, which does not show that the pathway is active here.

[Reactions]
L-Aspartate => L-Asparagine. ATP + L-Aspartate + Ammonia <=> AMP + Diphosphate + L-Asparagine (R00483, EC 6.3.1.1). Catalysed by aspartate--ammonia ligase: EYS05_09295.
Dhurrin => (S)-4-Hydroxymandelonitrile. Dhurrin + H2O <=> (S)-4-Hydroxymandelonitrile + beta-D-Glucose (R10035, EC 3.2.1.21). Catalysed by beta-glucosidase: EYS05_02135, EYS05_08980, EYS05_08985, EYS05_16920.
Prunasin => Mandelonitrile. Prunasin + H2O <=> Mandelonitrile + D-Glucose (R02558, EC 3.2.1.21). Catalysed by beta-glucosidase: EYS05_02135, EYS05_08980, EYS05_08985, EYS05_16920.
Amygdalin => Prunasin. Prunasin + D-Glucose <=> Amygdalin + H2O (R02985, EC 3.2.1.21). Catalysed by beta-glucosidase: EYS05_02135, EYS05_08980, EYS05_08985, EYS05_16920.
Lotaustralin => (2R)-2-Hydroxy-2-methylbutanenitrile. Lotaustralin + H2O <=> (2R)-2-Hydroxy-2-methylbutanenitrile + beta-D-Glucose (R10039, EC 3.2.1.21). Catalysed by beta-glucosidase: EYS05_02135, EYS05_08980, EYS05_08985, EYS05_16920.
Linamarin => Acetone cyanohydrin. Linamarin + H2O <=> Acetone cyanohydrin + beta-D-Glucose (R10040, EC 3.2.1.21). Catalysed by beta-glucosidase: EYS05_02135, EYS05_08980, EYS05_08985, EYS05_16920.

The pathway described above: Cyanoamino acid metabolism - Blautia sp. SC05B48
KEGG pathway blab00460
Class: Metabolism > Metabolism of other amino acids
